RNA processing > pre-mRNA splicing > U1/U2/U4/U5-associated Sm accessory ribonucleoprotein complex > component Sm-D2
Glycine max, MapMan bin assignment (PLAZA 5.0)

Identifier: 16.2.2.3
Parent bin: RNA processing > pre-mRNA splicing > U1/U2/U4/U5-associated Sm accessory ribonucleoprotein complex

Genes assigned to this bin (4):
LOC100792526 Glyma.12G158300 Glyma.20G204200 LOC100500203
